MapMan bin: Cell wall organisation > cellulose > cellulose-hemicellulose network assembly > regulatory protein (CTL)
Species: Citrus clementina
Database: MapMan bin assignment (PLAZA 5.0)
Identifier: 21.1.2.1
Parent bin: Cell wall organisation > cellulose > cellulose-hemicellulose network assembly

Genes assigned to this bin (2):
- LOC18046073 (chitinase-like protein 1)
- LOC18031389 (chitinase-like protein 2)
